Organism: Pavo cristatus. Proteins placed by automatic annotation (unreviewed entries).

Member: protein-synthesizing GTPase (EC 3.6.5.3). Genes: GFM1 (A0A8C9FP35)
  GTP + H2O = GDP + phosphate + H(+) [RHEA:19669]

Pathway: polypeptide chain elongation (protein biosynthesis) in Pavo cristatus.
